Pathway: Nicotinate and nicotinamide metabolism - Elizabethkingia meningoseptica
KEGG pathway emg00760
Organism: Elizabethkingia meningoseptica (Prokaryotes > Bacteria > Bacteroidota > Elizabethkingia)
Genes are placed on KEGG's reference pathway by orthology. The organism may not use every step.
Class: Metabolism > Metabolism of cofactors and vitamins

NAD biosynthesis, aspartate => quinolinate => NAD (module M00115, complete in this genome)
(1) L-Aspartate => Iminoaspartate. L-Aspartate + Oxygen <=> Iminoaspartate + Hydrogen peroxide (R00481, EC 1.4.3.16). Catalysed by L-aspartate oxidase: BBD33_04720.
(2) Iminoaspartate => Quinolinate. Quinolinate + 2 H2O + Orthophosphate <=> Iminoaspartate + Glycerone phosphate (R04292, EC 2.5.1.72). Catalysed by quinolinate synthase: BBD33_01425.
(3) Quinolinate => Nicotinate D-ribonucleotide. Nicotinate D-ribonucleotide + Diphosphate + CO2 <=> Quinolinate + 5-Phospho-alpha-D-ribose 1-diphosphate (R03348, EC 2.4.2.19). Catalysed by nicotinate-nucleotide pyrophosphorylase (carboxylating): BBD33_04700.
(4) Nicotinate D-ribonucleotide <=> Deamino-NAD+. ATP + Nicotinate D-ribonucleotide <=> Diphosphate + Deamino-NAD+ (R03005, EC 2.7.7.18). Catalysed by nicotinate-nucleotide adenylyltransferase: BBD33_05350.
(5) Deamino-NAD+ => NAD+. ATP + Deamino-NAD+ + Ammonia <=> AMP + Diphosphate + NAD+ (R00189, EC 6.3.1.5). Catalysed by NAD+ synthase: BBD33_14885.

Further reactions
Succinate semialdehyde => Succinate. Succinate semialdehyde + NAD+ + H2O <=> Succinate + NADH + H+ (R00713, EC 1.2.1.16). Catalysed by succinate-semialdehyde dehydrogenase / glutarate-semialdehyde dehydrogenase: BBD33_01690.
Succinate semialdehyde => Succinate. Succinate semialdehyde + NADP+ + H2O <=> Succinate + NADPH + H+ (R00714, EC 1.2.1.16, 1.2.1.79). Catalysed by succinate-semialdehyde dehydrogenase / glutarate-semialdehyde dehydrogenase: BBD33_01690.
Nicotinate D-ribonucleotide <=> Nicotinate. Nicotinate D-ribonucleotide + Diphosphate + ADP + Orthophosphate <=> Nicotinate + 5-Phospho-alpha-D-ribose 1-diphosphate + ATP + H2O + H+ (R01724, EC 6.3.4.21). Catalysed by nicotinate phosphoribosyltransferase: BBD33_05075.
Nicotinate D-ribonucleotide => Nicotinate D-ribonucleoside. Nicotinate D-ribonucleotide + H2O <=> Nicotinate D-ribonucleoside + Orthophosphate (R03346, EC 3.1.3.5). Catalysed by 5'/3'-nucleotidase: BBD33_03365.
Nicotinate D-ribonucleoside <=> Nicotinate. Nicotinate D-ribonucleoside + Orthophosphate <=> Nicotinate + alpha-D-Ribose 1-phosphate + H+ (R02295, EC 2.4.2.1). Catalysed by purine-nucleoside phosphorylase: BBD33_00525.
Nicotinamide => Nicotinate. Nicotinamide + H2O <=> Nicotinate + Ammonia (R01268, EC 3.5.1.19). Catalysed by nicotinamidase/pyrazinamidase: BBD33_12645.
Nicotinamide D-ribonucleotide <=> NAD+. ATP + Nicotinamide D-ribonucleotide <=> Diphosphate + NAD+ (R00137, EC 2.7.7.18). Catalysed by nicotinate-nucleotide adenylyltransferase: BBD33_05350.
NAD+ => NADP+. ATP + NAD+ <=> ADP + NADP+ (R00104, EC 2.7.1.23). Catalysed by NAD+ kinase: BBD33_03955.
NAD+ => Nicotinamide. NAD+ + Histone N6-acetyl-L-lysine + H2O <=> Nicotinamide + Histone-L-lysine + O-Acetyl-ADP-ribose + H+ (R10633, EC 2.3.1.286). Catalysed by NAD-dependent protein deacetylase/lipoamidase: BBD33_10645.
NAD+ => Nicotinamide. NAD+ + Protein N6-acetyl-L-lysine + H2O <=> Nicotinamide + Protein lysine + O-Acetyl-ADP-ribose + H+ (R10634, EC 2.3.1.286). Catalysed by NAD-dependent protein deacetylase/lipoamidase: BBD33_10645.
Nicotinamide D-ribonucleotide => Nicotinamide-beta-riboside. Nicotinamide D-ribonucleotide + H2O <=> Nicotinamide-beta-riboside + Orthophosphate (R02323, EC 3.1.3.5). Catalysed by 5'/3'-nucleotidase: BBD33_03365.
Nicotinamide-beta-riboside <=> Nicotinamide. Nicotinamide-beta-riboside + Orthophosphate <=> Nicotinamide + alpha-D-Ribose 1-phosphate (R02294, EC 2.4.2.1). Catalysed by purine-nucleoside phosphorylase: BBD33_00525.

Modules complete in this genome
NAD biosynthesis, aspartate => quinolinate => NAD (M00115)
